A KEGG organism pathway
Organism: Actinomyces weissii (Prokaryotes > Bacteria > Actinomycetota > Actinomyces)
Genes are placed on KEGG's reference pathway by orthology. The organism may not use every step.

[Reactions]
  L-Tyrosine <=> 3-(4-Hydroxyphenyl)pyruvate. L-Tyrosine + 2-Oxoglutarate <=> 3-(4-Hydroxyphenyl)pyruvate + L-Glutamate (R00734, EC 2.6.1.1, 2.6.1.9). Catalysed by aspartate aminotransferase: JG540_02080; histidinol-phosphate aminotransferase: JG540_04210, hisC (JG540_09850).
  Prephenate => 3-(4-Hydroxyphenyl)pyruvate. Prephenate + NAD+ <=> 3-(4-Hydroxyphenyl)pyruvate + CO2 + NADH + H+ (R01728, EC 1.3.1.12). Catalysed by prephenate dehydrogenase: JG540_05420.

Name of this pathway: Novobiocin biosynthesis - Actinomyces weissii
KEGG pathway awe00401
Class: Metabolism > Biosynthesis of other secondary metabolites
